Organism: Neisseria musculi. Proteins placed by automatic annotation (unreviewed entries).

Sub-pathway: L-isoleucine from 2-oxobutanoate
Step 1 of 4: acetolactate synthase (EC 2.2.1.6). Genes: ilvB (H7A79_1473, A0A7H1M878), ilvN (H7A79_1474, A0A7H1M9W4)
  2 pyruvate + H(+) = (2S)-2-acetolactate + CO2 [RHEA:25249]
Step 2 of 4: ketol-acid reductoisomerase (NADP(+)) (EC 1.1.1.86); ketol-acid reductoisomerase [NAD(P)(+)] (EC 1.1.1.383). Genes: ilvC (H7A79_1476, A0A7H1MEG4)
  (2R)-2,3-dihydroxy-3-methylbutanoate + NADP(+) = (2S)-2-acetolactate + NADPH + H(+) [RHEA:22068]
  (2R,3R)-2,3-dihydroxy-3-methylpentanoate + NADP(+) = (S)-2-ethyl-2-hydroxy-3-oxobutanoate + NADPH + H(+) [RHEA:13493]
Step 3 of 4: dihydroxy-acid dehydratase (EC 4.2.1.9). Genes: ilvD (H7A79_0289, A0A7H1MAT6)
  (2R,3R)-2,3-dihydroxy-3-methylpentanoate = (S)-3-methyl-2-oxopentanoate + H2O [RHEA:27694]
  (2R)-2,3-dihydroxy-3-methylbutanoate = 3-methyl-2-oxobutanoate + H2O [RHEA:24809]
Step 4 of 4: branched-chain-amino-acid transaminase (EC 2.6.1.42). Genes: ilvE (H7A79_0312, A0A7H1MA07)
  L-isoleucine + 2-oxoglutarate = (S)-3-methyl-2-oxopentanoate + L-glutamate [RHEA:24801]
  L-valine + 2-oxoglutarate = 3-methyl-2-oxobutanoate + L-glutamate [RHEA:24813]
  L-leucine + 2-oxoglutarate = 4-methyl-2-oxopentanoate + L-glutamate [RHEA:18321]

Pathway: L-isoleucine biosynthesis (amino-acid biosynthesis) in Neisseria musculi.
